Cell wall organisation > hemicellulose > xyloglucan > biosynthesis
Selaginella moellendorffii, MapMan bin assignment (PLAZA 5.0)

Identifier: 21.2.1.1
Parent bin: Cell wall organisation > hemicellulose > xyloglucan
Child terms with annotated genes: Cell wall organisation > hemicellulose > xyloglucan > biosynthesis > 1,4-beta-glucan synthase (CSLC) (2); Cell wall organisation > hemicellulose > xyloglucan > biosynthesis > 1,6-alpha-xylosyltransferase (XXT) (4); Cell wall organisation > hemicellulose > xyloglucan > biosynthesis > 1,2-beta-galactosyltransferase (MUR3) (1); Cell wall organisation > hemicellulose > xyloglucan > biosynthesis > 1,2-alpha-fucosyltransferase (FUT) (10); Cell wall organisation > hemicellulose > xyloglucan > biosynthesis > galacturonosyltransferase (XUT1) (3); Cell wall organisation > hemicellulose > xyloglucan > biosynthesis > galactosyltransferase (XLT2) (2)

Cell wall organisation > hemicellulose > xyloglucan > biosynthesis > 1,4-beta-glucan synthase (CSLC) (2):
- SMO367G1129
- SMO141G0159

Cell wall organisation > hemicellulose > xyloglucan > biosynthesis > 1,6-alpha-xylosyltransferase (XXT) (4):
SMO134G0083, SMO143G0092, SMO365G0054, SMO340G0313

Cell wall organisation > hemicellulose > xyloglucan > biosynthesis > 1,2-beta-galactosyltransferase (MUR3) (1):
SMO334G0028

Cell wall organisation > hemicellulose > xyloglucan > biosynthesis > 1,2-alpha-fucosyltransferase (FUT) (10):
- SMO147G0084
- SMO198G0092
- SMO011G0017
- SMO141G0056
- SMO134G0066
- SMO117G0186
- SMO137G0142
- SMO198G0038
- SMO175G0012
- SMO172G0234

Cell wall organisation > hemicellulose > xyloglucan > biosynthesis > galacturonosyltransferase (XUT1) (3):
- SMO334G0109
- SMO337G0033
- SMO351G0047

Cell wall organisation > hemicellulose > xyloglucan > biosynthesis > galactosyltransferase (XLT2) (2):
SMO137G0362 SMO358G0222
